Primary bile acid biosynthesis - Ailuropoda melanoleuca (giant panda)
KEGG pathway aml00120
Organism: Ailuropoda melanoleuca (giant panda) (Eukaryotes > Animals > Mammals > Carnivora)
Derived from the reference map by orthology, which does not show that the pathway is active here.
Class: Metabolism > Lipid metabolism

[beta-Oxidation, peroxisome, tri/dihydroxycholestanoyl-CoA => choloyl/chenodeoxycholoyl-CoA (module M00862, complete in this genome)]
Step 1: (25S)-3alpha,7alpha,12alpha-Trihydroxy-5beta-cholestan-26-oyl-CoA => (24E)-3alpha,7alpha,12alpha-Trihydroxy-5beta-cholest-24-enoyl-CoA. (25S)-3alpha,7alpha,12alpha-Trihydroxy-5beta-cholestan-26-oyl-CoA + Acceptor <=> (24E)-3alpha,7alpha,12alpha-Trihydroxy-5beta-cholest-24-enoyl-CoA + Reduced acceptor (R08735, EC 1.17.99.3). Catalysed by 3alpha,7alpha,12alpha-trihydroxy-5beta-cholestanoyl-CoA 24-hydroxylase: ACOX2 (100483316).
Step 2: (24E)-3alpha,7alpha,12alpha-Trihydroxy-5beta-cholest-24-enoyl-CoA => (24R,25R)-3alpha,7alpha,12alpha,24-Tetrahydroxy-5beta-cholestanoyl-CoA. (24R,25R)-3alpha,7alpha,12alpha,24-Tetrahydroxy-5beta-cholestanoyl-CoA <=> (24E)-3alpha,7alpha,12alpha-Trihydroxy-5beta-cholest-24-enoyl-CoA + H2O (R04813, EC 4.2.1.107). Catalysed by (3R)-3-hydroxyacyl-CoA dehydrogenase / 3a,7a,12a-trihydroxy-5b-cholest-24-enoyl-CoA hydratase / enoyl-CoA hydratase 2: HSD17B4 (100471749).
Step 3: (24R,25R)-3alpha,7alpha,12alpha,24-Tetrahydroxy-5beta-cholestanoyl-CoA => 3alpha,7alpha,12alpha-Trihydroxy-5beta-24-oxocholestanoyl-CoA. (24R,25R)-3alpha,7alpha,12alpha,24-Tetrahydroxy-5beta-cholestanoyl-CoA + NAD+ <=> 3alpha,7alpha,12alpha-Trihydroxy-5beta-24-oxocholestanoyl-CoA + NADH + H+ (R04812, EC 1.1.1.-). Catalysed by (3R)-3-hydroxyacyl-CoA dehydrogenase / 3a,7a,12a-trihydroxy-5b-cholest-24-enoyl-CoA hydratase / enoyl-CoA hydratase 2: HSD17B4.
Step 4: 3alpha,7alpha,12alpha-Trihydroxy-5beta-24-oxocholestanoyl-CoA => Choloyl-CoA. Propanoyl-CoA + Choloyl-CoA <=> CoA + 3alpha,7alpha,12alpha-Trihydroxy-5beta-24-oxocholestanoyl-CoA (R03719, EC 2.3.1.176). Catalysed by sterol carrier protein 2: SCP2 (100469567).
Step 5: New starting compound: (25S)-3alpha,7alpha-Dihydroxy-5beta-cholestanoyl-CoA => (24E)-3alpha,7alpha-Dihydroxy-5beta-cholest-24-enoyl-CoA. (25S)-3alpha,7alpha-Dihydroxy-5beta-cholestanoyl-CoA + Acceptor <=> (24E)-3alpha,7alpha-Dihydroxy-5beta-cholest-24-enoyl-CoA + Reduced acceptor (R08740, EC 1.17.99.3). Catalysed by 3alpha,7alpha,12alpha-trihydroxy-5beta-cholestanoyl-CoA 24-hydroxylase: ACOX2.
Step 6: (24E)-3alpha,7alpha-Dihydroxy-5beta-cholest-24-enoyl-CoA => (24R,25R)-3alpha,7alpha,24-Trihydroxy-5beta-cholestanoyl-CoA. (24E)-3alpha,7alpha-Dihydroxy-5beta-cholest-24-enoyl-CoA + H2O <=> (24R,25R)-3alpha,7alpha,24-Trihydroxy-5beta-cholestanoyl-CoA (R04809, EC 4.2.1.107). Catalysed by (3R)-3-hydroxyacyl-CoA dehydrogenase / 3a,7a,12a-trihydroxy-5b-cholest-24-enoyl-CoA hydratase / enoyl-CoA hydratase 2: HSD17B4.
Step 7: (24R,25R)-3alpha,7alpha,24-Trihydroxy-5beta-cholestanoyl-CoA => 3alpha,7alpha-Dihydroxy-5beta-24-oxocholestanoyl-CoA. (24R,25R)-3alpha,7alpha,24-Trihydroxy-5beta-cholestanoyl-CoA + NAD+ <=> 3alpha,7alpha-Dihydroxy-5beta-24-oxocholestanoyl-CoA + NADH + H+ (R04810, EC 1.1.1.-). Catalysed by (3R)-3-hydroxyacyl-CoA dehydrogenase / 3a,7a,12a-trihydroxy-5b-cholest-24-enoyl-CoA hydratase / enoyl-CoA hydratase 2: HSD17B4.
Step 8: 3alpha,7alpha-Dihydroxy-5beta-24-oxocholestanoyl-CoA => Chenodeoxycholoyl-CoA. Propanoyl-CoA + Chenodeoxycholoyl-CoA <=> CoA + 3alpha,7alpha-Dihydroxy-5beta-24-oxocholestanoyl-CoA (R04811, EC 2.3.1.176). Catalysed by sterol carrier protein 2: SCP2.

[Conjugated bile acid biosynthesis, cholate => taurocholate/glycocholate (module M00106, complete in this genome)]
Step 1: Cholic acid => Choloyl-CoA. ATP + Cholic acid + CoA <=> AMP + Diphosphate + Choloyl-CoA (R02794, EC 6.2.1.7). Catalysed by solute carrier family 27 (fatty acid transporter), member 5: SLC27A5 (100478693).
Step 2: Choloyl-CoA => Taurocholate. Choloyl-CoA + Taurine <=> CoA + Taurocholate (R03720, EC 2.3.1.65). Catalysed by bile acid-CoA:amino acid N-acyltransferase: 100476252.
Step 3: From the product of step 1: Choloyl-CoA => Glycocholate. Choloyl-CoA + Glycine <=> CoA + Glycocholate (R03718, EC 2.3.1.65). Catalysed by bile acid-CoA:amino acid N-acyltransferase: 100476252.

[Bile acid biosynthesis, cholesterol => cholate/chenodeoxycholate (module M00104, partly present)]
Step 1: Cholesterol => 7alpha-Hydroxycholesterol. Cholesterol + Oxygen + [Reduced NADPH---hemoprotein reductase] <=> 7alpha-Hydroxycholesterol + [Oxidized NADPH---hemoprotein reductase] + H2O (R01463, EC 1.14.14.23). Catalysed by cholesterol 7alpha-monooxygenase: CYP7A1 (100463816).
Step 2: 7alpha-Hydroxycholesterol => 7alpha-Hydroxycholest-4-en-3-one. 7alpha-Hydroxycholesterol + NAD+ <=> 7alpha-Hydroxycholest-4-en-3-one + NADH + H+ (R04263, EC 1.1.1.181). Catalysed by cholest-5-ene-3beta,7alpha-diol 3beta-dehydrogenase: HSD3B7 (100482450).
Step 3: 7alpha-Hydroxycholest-4-en-3-one => 4-Cholesten-7alpha,12alpha-diol-3-one. 7alpha-Hydroxycholest-4-en-3-one + [Reduced NADPH---hemoprotein reductase] + Oxygen <=> 4-Cholesten-7alpha,12alpha-diol-3-one + [Oxidized NADPH---hemoprotein reductase] + H2O (R04826, EC 1.14.14.139). Catalysed by sterol 12-alpha-hydroxylase: CYP8B1 (100464768).
Step 4: 4-Cholesten-7alpha,12alpha-diol-3-one => 7alpha,12alpha-Dihydroxy-5beta-cholestan-3-one. 7alpha,12alpha-Dihydroxy-5beta-cholestan-3-one + NADP+ <=> 4-Cholesten-7alpha,12alpha-diol-3-one + NADPH + H+ (R04823, EC 1.3.1.3). Catalysed by 3-oxo-5-beta-steroid 4-dehydrogenase: AKR1D1 (100483237).
Step 5: 7alpha,12alpha-Dihydroxy-5beta-cholestan-3-one => 3alpha,7alpha,12alpha-Trihydroxy-5beta-cholestane. Reaction R04824 or R04825. No gene is listed for this step.
Step 6: 3alpha,7alpha,12alpha-Trihydroxy-5beta-cholestane => 3alpha,7alpha,12alpha,26-Tetrahydroxy-5beta-cholestane. 3alpha,7alpha,12alpha-Trihydroxy-5beta-cholestane + Oxygen + 2 H+ + 2 Reduced adrenal ferredoxin <=> 3alpha,7alpha,12alpha,26-Tetrahydroxy-5beta-cholestane + H2O + 2 Oxidized adrenal ferredoxin (R04807, EC 1.14.15.15). Catalysed by cholestanetriol 26-monooxygenase: CYP27A1 (100480153).
Step 7: 3alpha,7alpha,12alpha,26-Tetrahydroxy-5beta-cholestane <=> 3alpha,7alpha,12alpha-Trihydroxy-5beta-cholestan-26-al (R08759, EC 1.14.15.15). Catalysed by cholestanetriol 26-monooxygenase: CYP27A1.
Step 8: 3alpha,7alpha,12alpha-Trihydroxy-5beta-cholestan-26-al => 3alpha,7alpha,12alpha-Trihydroxy-5beta-cholestanoate. 3alpha,7alpha,12alpha-Trihydroxy-5beta-cholestan-26-al + Oxygen + 2 H+ + 2 Reduced adrenal ferredoxin <=> 3alpha,7alpha,12alpha-Trihydroxy-5beta-cholestanoate + H2O + 2 Oxidized adrenal ferredoxin (R08761, EC 1.14.15.15). Catalysed by cholestanetriol 26-monooxygenase: CYP27A1.
Step 9: 3alpha,7alpha,12alpha-Trihydroxy-5beta-cholestanoate => (25R)-3alpha,7alpha,12alpha-Trihydroxy-5beta-cholestan-26-oyl-CoA. 3alpha,7alpha,12alpha-Trihydroxy-5beta-cholestanoate + ATP + CoA <=> (25R)-3alpha,7alpha,12alpha-Trihydroxy-5beta-cholestan-26-oyl-CoA + AMP + Diphosphate (R08733, EC 6.2.1.7). Catalysed by solute carrier family 27 (fatty acid transporter), member 5: SLC27A5.
Step 10: (25R)-3alpha,7alpha,12alpha-Trihydroxy-5beta-cholestan-26-oyl-CoA <=> (25S)-3alpha,7alpha,12alpha-Trihydroxy-5beta-cholestan-26-oyl-CoA (R08734, EC 5.1.99.4). Catalysed by alpha-methylacyl-CoA racemase: AMACR (100483596).
Step 11: (25S)-3alpha,7alpha,12alpha-Trihydroxy-5beta-cholestan-26-oyl-CoA => (24E)-3alpha,7alpha,12alpha-Trihydroxy-5beta-cholest-24-enoyl-CoA. Reaction R08735 (ACOX2), as in step 1 of module M00862.
Step 12: (24E)-3alpha,7alpha,12alpha-Trihydroxy-5beta-cholest-24-enoyl-CoA => (24R,25R)-3alpha,7alpha,12alpha,24-Tetrahydroxy-5beta-cholestanoyl-CoA. Reaction R04813 (HSD17B4), as in step 2 of module M00862.
Step 13: (24R,25R)-3alpha,7alpha,12alpha,24-Tetrahydroxy-5beta-cholestanoyl-CoA => 3alpha,7alpha,12alpha-Trihydroxy-5beta-24-oxocholestanoyl-CoA. Reaction R04812 (HSD17B4), as in step 3 of module M00862.
Step 14: 3alpha,7alpha,12alpha-Trihydroxy-5beta-24-oxocholestanoyl-CoA => Choloyl-CoA. Reaction R03719 (SCP2), as in step 4 of module M00862.
Step 15: Choloyl-CoA => Cholic acid. Choloyl-CoA + H2O <=> Cholic acid + CoA (R07296, EC 3.1.2.27). Catalysed by bile acid-CoA:amino acid N-acyltransferase: 100476252; acyl-CoA thioesterase 8: ACOT8 (100473659).
Step 16: From the product of step 2: 7alpha-Hydroxycholest-4-en-3-one => 7alpha-Hydroxy-5beta-cholestan-3-one. 7alpha-Hydroxy-5beta-cholestan-3-one + NADP+ <=> 7alpha-Hydroxycholest-4-en-3-one + NADPH + H+ (R04817, EC 1.3.1.3). Catalysed by 3-oxo-5-beta-steroid 4-dehydrogenase: AKR1D1.
Step 17: 7alpha-Hydroxy-5beta-cholestan-3-one => 3alpha,7alpha-Dihydroxy-5beta-cholestane. Reaction R04818 or R04819. No gene is listed for this step.
Step 18: 3alpha,7alpha-Dihydroxy-5beta-cholestane => 3alpha,7alpha,26-Trihydroxy-5beta-cholestane. 3alpha,7alpha-Dihydroxy-5beta-cholestane + Oxygen + 2 H+ + 2 Reduced adrenal ferredoxin <=> 3alpha,7alpha,26-Trihydroxy-5beta-cholestane + H2O + 2 Oxidized adrenal ferredoxin (R04806, EC 1.14.15.15). Catalysed by cholestanetriol 26-monooxygenase: CYP27A1.
Step 19: 3alpha,7alpha,26-Trihydroxy-5beta-cholestane <=> 3alpha,7alpha-Dihydroxy-5beta-cholestan-26-al (R08758, EC 1.14.15.15). Catalysed by cholestanetriol 26-monooxygenase: CYP27A1.
Step 20: 3alpha,7alpha-Dihydroxy-5beta-cholestan-26-al => 3alpha,7alpha-Dihydroxy-5beta-cholestanate. 3alpha,7alpha-Dihydroxy-5beta-cholestan-26-al + Oxygen + 2 H+ + 2 Reduced adrenal ferredoxin <=> 3alpha,7alpha-Dihydroxy-5beta-cholestanate + H2O + 2 Oxidized adrenal ferredoxin (R08760, EC 1.14.15.15). Catalysed by cholestanetriol 26-monooxygenase: CYP27A1.
Step 21: 3alpha,7alpha-Dihydroxy-5beta-cholestanate => (25R)-3alpha,7alpha-Dihydroxy-5beta-cholestanoyl-CoA. 3alpha,7alpha-Dihydroxy-5beta-cholestanate + ATP + CoA <=> (25R)-3alpha,7alpha-Dihydroxy-5beta-cholestanoyl-CoA + AMP + Diphosphate (R08738, EC 6.2.1.7). Catalysed by solute carrier family 27 (fatty acid transporter), member 5: SLC27A5.
Step 22: (25R)-3alpha,7alpha-Dihydroxy-5beta-cholestanoyl-CoA <=> (25S)-3alpha,7alpha-Dihydroxy-5beta-cholestanoyl-CoA (R08739, EC 5.1.99.4). Catalysed by alpha-methylacyl-CoA racemase: AMACR.
Step 23: (25S)-3alpha,7alpha-Dihydroxy-5beta-cholestanoyl-CoA => (24E)-3alpha,7alpha-Dihydroxy-5beta-cholest-24-enoyl-CoA. Reaction R08740 (ACOX2), as in step 5 of module M00862.
Step 24: (24E)-3alpha,7alpha-Dihydroxy-5beta-cholest-24-enoyl-CoA => (24R,25R)-3alpha,7alpha,24-Trihydroxy-5beta-cholestanoyl-CoA. Reaction R04809 (HSD17B4), as in step 6 of module M00862.
Step 25: (24R,25R)-3alpha,7alpha,24-Trihydroxy-5beta-cholestanoyl-CoA => 3alpha,7alpha-Dihydroxy-5beta-24-oxocholestanoyl-CoA. Reaction R04810 (HSD17B4), as in step 7 of module M00862.
Step 26: 3alpha,7alpha-Dihydroxy-5beta-24-oxocholestanoyl-CoA => Chenodeoxycholoyl-CoA. Reaction R04811 (SCP2), as in step 8 of module M00862.
Step 27: Chenodeoxycholoyl-CoA => Chenodeoxycholate. Chenodeoxycholate + CoA <=> Chenodeoxycholoyl-CoA + H2O (R03974, EC 3.1.2.27). Catalysed by bile acid-CoA:amino acid N-acyltransferase: 100476252; acyl-CoA thioesterase 8: ACOT8.

[Further reactions]
  Cholesterol => Cerebrosterol. Cholesterol + [Reduced NADPH---hemoprotein reductase] + Oxygen <=> Cerebrosterol + [Oxidized NADPH---hemoprotein reductase] + H2O (R07207, EC 1.14.14.25). Catalysed by cholesterol 24-hydroxylase: CYP46A1 (100470338).
  Cerebrosterol => (24S)-Cholest-5-ene-3beta,7alpha,24-triol. Cerebrosterol + [Reduced NADPH---hemoprotein reductase] + Oxygen <=> (24S)-Cholest-5-ene-3beta,7alpha,24-triol + [Oxidized NADPH---hemoprotein reductase] + H2O (R07208, EC 1.14.14.26). Catalysed by 24-hydroxycholesterol 7alpha-hydroxylase: CYP39A1 (100466240).
  (24S)-Cholest-5-ene-3beta,7alpha,24-triol => 7alpha,24-Dihydroxy-4-cholesten-3-one. (24S)-Cholest-5-ene-3beta,7alpha,24-triol + NAD+ <=> 7alpha,24-Dihydroxy-4-cholesten-3-one + NADH + H+ (R08721, EC 1.1.1.181). Catalysed by cholest-5-ene-3beta,7alpha-diol 3beta-dehydrogenase: HSD3B7.
  Cholesterol => 25-Hydroxycholesterol. Cholesterol + Reduced acceptor + Oxygen <=> 25-Hydroxycholesterol + Acceptor + H2O (R07218, EC 1.14.99.38). Catalysed by cholesterol 25-hydroxylase: CH25H (100470751).
  25-Hydroxycholesterol => Cholest-5-ene-3beta,7alpha,25-triol. 25-Hydroxycholesterol + [Reduced NADPH---hemoprotein reductase] + Oxygen <=> Cholest-5-ene-3beta,7alpha,25-triol + [Oxidized NADPH---hemoprotein reductase] + H2O (R07209, EC 1.14.14.29). Catalysed by 25/26-hydroxycholesterol 7alpha-hydroxylase: CYP7B1 (100477302).
  Cholest-5-ene-3beta,7alpha,25-triol => 7alpha,25-Dihydroxy-4-cholesten-3-one. Cholest-5-ene-3beta,7alpha,25-triol + NAD+ <=> 7alpha,25-Dihydroxy-4-cholesten-3-one + NADH + H+ (R08723, EC 1.1.1.181). Catalysed by cholest-5-ene-3beta,7alpha-diol 3beta-dehydrogenase: HSD3B7.
  Cholesterol => Cholest-5-ene-3beta,26-diol. Cholesterol + Oxygen + 2 H+ + 2 Reduced adrenal ferredoxin <=> Cholest-5-ene-3beta,26-diol + H2O + 2 Oxidized adrenal ferredoxin (R08505, EC 1.14.15.15). Catalysed by cholestanetriol 26-monooxygenase: CYP27A1.
  Cholest-5-ene-3beta,26-diol => 7alpha,27-Dihydroxycholesterol. Cholest-5-ene-3beta,26-diol + [Reduced NADPH---hemoprotein reductase] + Oxygen <=> 7alpha,27-Dihydroxycholesterol + [Oxidized NADPH---hemoprotein reductase] + H2O (R07372, EC 1.14.14.23, 1.14.14.29). Catalysed by cholesterol 7alpha-monooxygenase: CYP7A1; 25/26-hydroxycholesterol 7alpha-hydroxylase: CYP7B1.
  7alpha,27-Dihydroxycholesterol => 7alpha,26-Dihydroxy-4-cholesten-3-one. 7alpha,27-Dihydroxycholesterol + NAD+ <=> 7alpha,26-Dihydroxy-4-cholesten-3-one + NADH + H+ (R08724, EC 1.1.1.181). Catalysed by cholest-5-ene-3beta,7alpha-diol 3beta-dehydrogenase: HSD3B7.
  3beta-Hydroxy-5-cholestenoate => 3beta,7alpha-Dihydroxy-5-cholestenoate. 3beta-Hydroxy-5-cholestenoate + Oxygen + NADPH + H+ <=> 3beta,7alpha-Dihydroxy-5-cholestenoate + NADP+ + H2O (R08727, EC 1.14.14.29). Catalysed by 25/26-hydroxycholesterol 7alpha-hydroxylase: CYP7B1.
  3beta,7alpha-Dihydroxy-5-cholestenoate => 7alpha-Hydroxy-3-oxo-4-cholestenoate. 3beta,7alpha-Dihydroxy-5-cholestenoate + NAD+ <=> 7alpha-Hydroxy-3-oxo-4-cholestenoate + NADH + H+ (R08728, EC 1.1.1.181). Catalysed by cholest-5-ene-3beta,7alpha-diol 3beta-dehydrogenase: HSD3B7.
  3alpha,7alpha-Dihydroxy-5beta-cholestane => 3alpha,7alpha,12alpha-Trihydroxy-5beta-cholestane. 3alpha,7alpha-Dihydroxy-5beta-cholestane + [Reduced NADPH---hemoprotein reductase] + Oxygen <=> 3alpha,7alpha,12alpha-Trihydroxy-5beta-cholestane + [Oxidized NADPH---hemoprotein reductase] + H2O (R07204, EC 1.14.14.139). Catalysed by sterol 12-alpha-hydroxylase: CYP8B1.
  Glycine + Chenodeoxycholoyl-CoA => Glycochenodeoxycholate. Chenodeoxycholoyl-CoA + Glycine <=> Glycochenodeoxycholate + CoA (R08744, EC 2.3.1.65). Catalysed by bile acid-CoA:amino acid N-acyltransferase: 100476252.
  Chenodeoxycholate => Chenodeoxycholoyl-CoA. Chenodeoxycholoyl-CoA + AMP + Diphosphate <=> Chenodeoxycholate + CoA + ATP (R08743, EC 6.2.1.7). Catalysed by solute carrier family 27 (fatty acid transporter), member 5: SLC27A5.
  Taurine + Chenodeoxycholoyl-CoA => Taurochenodeoxycholate. Chenodeoxycholoyl-CoA + Taurine <=> Taurochenodeoxycholate + CoA (R08745, EC 2.3.1.65). Catalysed by bile acid-CoA:amino acid N-acyltransferase: 100476252.

[Modules complete in this genome]
  Conjugated bile acid biosynthesis, cholate => taurocholate/glycocholate (M00106)
  beta-Oxidation, peroxisome, tri/dihydroxycholestanoyl-CoA => choloyl/chenodeoxycholoyl-CoA (M00862)
